A KEGG organism pathway
Organism: Eumetopias jubatus (Steller sea lion) (Eukaryotes > Animals > Mammals > Carnivora)
Projected from a reference pathway through KEGG orthologs, so not all of it need apply to this organism.

Interactions and regulation (reference wiring, genes placed by orthology)
  EGF activates EGFR.
  EGFR activates PLCG1/PLCG2 and SHC1 group (SHC1, SHC2, SHC3, SHC4) by phosphorylation.
  EGFR activates PIK3CD group (PIK3CD, PIK3CB, PIK3CA, PIK3R3, PIK3R1, PIK3R2).
  PLCG1/PLCG2 activates D-myo-Inositol 1,4,5-trisphosphate and Diacylglycerol.
  Diacylglycerol activates PRKCA group (PRKCA, PRKCB, PRKCG, 114202995 [PRKCB], 114202996 [PRKCB]).
  PRKCA group indirectly activates HRAS/KRAS/NRAS.
  HRAS/KRAS/NRAS activates BRAF/RAF1/ARAF and PIK3CD group.
  PIK3CD group activates Phosphatidylinositol-3,4,5-trisphosphate.
  Phosphatidylinositol-3,4,5-trisphosphate activates AKT2 group (AKT2, AKT1, AKT3, 114203265 [AKT]).
  AKT2 group activates MTOR by phosphorylation.
  BRAF/RAF1/ARAF activates MAP2K1/MAP2K2 by phosphorylation.
  MAP2K1/MAP2K2 activates MAPK1/MAPK3 by phosphorylation.
  SHC1 group activates GRB2.
  GRB2 activates SOS2/SOS1.
  SOS2/SOS1 activates HRAS/KRAS/NRAS.
  TGFA activates EGFR.
  PDGFB activates PDGFRA/PDGFRB.
  PDGFRA/PDGFRB activates PLCG1/PLCG2 and SHC1 group by phosphorylation.
  PDGFRA/PDGFRB activates PIK3CD group.
  IGF1 activates IGF1R.
  IGF1R activates PLCG1/PLCG2 and SHC1 group by phosphorylation.
  IGF1R activates PIK3CD group.
  Calcium cation activates CALM2 group (CALM2, CALML6, CALM3, CALM1, CALML4, 114209406 [CALM], 114217752 [CALM], 114217770 [CALM], 114218775 [CALM], 114197118 [CALM]) and PRKCA group.
  CALM2 group activates CAMK1D group (CAMK1D, CAMK1G, CAMK1, CAMK2B, CAMK2A, CAMK2G, CAMK2D, CAMK4, 114203638 [CAMK1], 114211871 [CAMK2]).
  CAMK1D group indirectly activates HRAS/KRAS/NRAS.
  114218214 [CDKN2A] has lost its interaction with MDM2.
  MDM2 inhibits TP53.
  TP53 induces expression of CDKN1A.
  CDKN1A inhibits the complex of CCND1 + CDK4/CDK6.
  The complex of CCND1 + CDK4/CDK6 phosphorylates RB1.
  RB1 dissociates from E2F1 group (E2F1, E2F2, E2F3, 114203528 [transcription factor E2F2]).
  PTEN/114210281 [PTEN] has lost its interaction with Phosphatidylinositol-3,4,5-trisphosphate.
  D-myo-Inositol 1,4,5-trisphosphate activates PLCG1/PLCG2.
  114218214 [CDKN2A] has lost its interaction with the complex of CCND1 + CDK4/CDK6.
  TP53 has lost its interaction with CDKN1A, GADD45A/GADD45B/GADD45G, BAX, BAK1, DDB2 and POLK.
  The complex of CCND1 + CDK4/CDK6 phosphorylates RB1.

Genes
  EGF (114222658): pro-epidermal growth factor [K04357]
  TGFA (114218919): protransforming growth factor alpha isoform X1 [K08774]
  EGFR (114213645): epidermal growth factor receptor isoform X1 [K04361; EC 2.7.10.1]
  PDGFB (114218415): platelet-derived growth factor subunit B isoform X1 [K17386]
  PDGFRA (114206758): platelet-derived growth factor receptor alpha [K04363; EC 2.7.10.1]
  PDGFRB (114211916): platelet-derived growth factor receptor beta isoform X1 [K05089; EC 2.7.10.1]
  IGF1 (114222977): insulin-like growth factor I isoform X1 [K05459]
  IGF1R (114223793): insulin-like growth factor 1 receptor [K05087; EC 2.7.10.1]
  PLCG1 (114223136): 1-phosphatidylinositol 4,5-bisphosphate phosphodiesterase gamma-1 isoform X1 [K01116; EC 3.1.4.11]
  PLCG2 (114202334): 1-phosphatidylinositol 4,5-bisphosphate phosphodiesterase gamma-2 isoform X1 [K05859; EC 3.1.4.11]
  114209406: calmodulin-like [K02183]
  CALM2 (114209774): calmodulin-2 [K02183]
  114217752: calmodulin-like [K02183]
  114217770: LOW QUALITY PROTEIN: calmodulin-like protein 3 [K02183]
  114218775: calmodulin-like [K02183]
  CALML6 (114213217): calmodulin-like protein 6 [K02183]
  CALM3 (114197096): calmodulin-3 [K02183]
  114197118: calmodulin-like [K02183]
  CALM1 (114204978): calmodulin-1 [K02183]
  CALML4 (114206437): calmodulin-like protein 4 isoform X1 [K02183]
  CAMK1D (114217709): calcium/calmodulin-dependent protein kinase type 1D isoform X1 [K08794; EC 2.7.11.17]
  CAMK1G (114225953): calcium/calmodulin-dependent protein kinase type 1G [K08794; EC 2.7.11.17]
  114203638: ribosomal protein S6 kinase alpha-3-like [K08794; EC 2.7.11.17]
  CAMK1 (114207710): calcium/calmodulin-dependent protein kinase type 1 isoform X1 [K08794; EC 2.7.11.17]
  CAMK2B (114202281): calcium/calmodulin-dependent protein kinase type II subunit beta [K04515; EC 2.7.11.17]
  114211871: calcium/calmodulin-dependent protein kinase type II subunit alpha-like [K04515; EC 2.7.11.17]
  CAMK2A (114211898): calcium/calmodulin-dependent protein kinase type II subunit alpha isoform X1 [K04515; EC 2.7.11.17]
  CAMK2G (114214078): calcium/calmodulin-dependent protein kinase type II subunit gamma isoform X1 [K04515; EC 2.7.11.17]
  CAMK2D (114222643): calcium/calmodulin-dependent protein kinase type II subunit delta isoform X1 [K04515; EC 2.7.11.17]
  CAMK4 (114208735): calcium/calmodulin-dependent protein kinase type IV isoform X1 [K05869; EC 2.7.11.17]
  PRKCA (114196710): protein kinase C alpha type [K02677; EC 2.7.11.13]
  114202995: protein kinase C alpha type-like [K19662; EC 2.7.11.13]
  114202996: protein kinase C alpha type-like [K19662; EC 2.7.11.13]
  PRKCB (114198767): protein kinase C beta type isoform X1 [K19662; EC 2.7.11.13]
  PRKCG (114201798): protein kinase C gamma type isoform X1 [K19663; EC 2.7.11.13]
  SHC1 (114198628): SHC-transforming protein 1 isoform X1 [K06279]
  SHC2 (114226321): SHC-transforming protein 2 [K17447]
  SHC3 (114219804): SHC-transforming protein 3 [K17448]
  SHC4 (114206514): SHC-transforming protein 4 [K17449]
  GRB2 (114216301): growth factor receptor-bound protein 2 [K04364]
  SOS2 (114211897): son of sevenless homolog 2 [K03099]
  SOS1 (114219700): son of sevenless homolog 1 isoform X1 [K03099]
  HRAS (114201560): GTPase HRas isoform X1 [K02833]
  KRAS (114216565): GTPase KRas isoform X1 [K07827]
  NRAS (114207931): GTPase NRas [K07828]
  ARAF (114216801): serine/threonine-protein kinase A-Raf [K08845; EC 2.7.11.1]
  BRAF (114211580): serine/threonine-protein kinase B-raf isoform X1 [K04365; EC 2.7.11.1]
  RAF1 (114207692): RAF proto-oncogene serine/threonine-protein kinase isoform X1 [K04366; EC 2.7.11.1]
  MAP2K1 (114206298): dual specificity mitogen-activated protein kinase kinase 1 [K04368; EC 2.7.12.2]
  MAP2K2 (114226331): dual specificity mitogen-activated protein kinase kinase 2 [K04369; EC 2.7.12.2]
  MAPK1 (114202353): mitogen-activated protein kinase 1 [K04371; EC 2.7.11.24]
  MAPK3 (114214409): mitogen-activated protein kinase 3 [K04371; EC 2.7.11.24]
  PIK3CD (114213130): phosphatidylinositol 4,5-bisphosphate 3-kinase catalytic subunit delta isoform isoform X1 [K00922; EC 2.7.1.153]
  PIK3CB (114205617): phosphatidylinositol 4,5-bisphosphate 3-kinase catalytic subunit beta isoform isoform X1 [K00922; EC 2.7.1.153]
  PIK3CA (114206954): phosphatidylinositol 4,5-bisphosphate 3-kinase catalytic subunit alpha isoform [K00922; EC 2.7.1.153]
  PIK3R3 (114224308): phosphatidylinositol 3-kinase regulatory subunit gamma [K02649]
  PIK3R1 (114224631): phosphatidylinositol 3-kinase regulatory subunit alpha isoform X1 [K02649]
  PIK3R2 (114226659): phosphatidylinositol 3-kinase regulatory subunit beta [K02649]
  114203265: RAC-beta serine/threonine-protein kinase [K04456; EC 2.7.11.1]
  AKT2 (114203268): RAC-beta serine/threonine-protein kinase [K04456; EC 2.7.11.1]
  AKT1 (114206518): RAC-alpha serine/threonine-protein kinase isoform X1 [K04456; EC 2.7.11.1]
  AKT3 (114215523): RAC-gamma serine/threonine-protein kinase isoform X1 [K04456; EC 2.7.11.1]
  MTOR (114213180): serine/threonine-protein kinase mTOR isoform X1 [K07203; EC 2.7.11.1]
  PTEN (114210280): phosphatidylinositol 3,4,5-trisphosphate 3-phosphatase and dual-specificity protein phosphatase PTEN [K01110; EC 3.1.3.16, 3.1.3.48, 3.1.3.67]
  114210281: phosphatidylinositol 3,4,5-trisphosphate 3-phosphatase and dual-specificity protein phosphatase PTEN-like [K01110; EC 3.1.3.16, 3.1.3.48, 3.1.3.67]
  114218214: tumor suppressor ARF-like isoform X1 [K06621]
  MDM2 (114214910): E3 ubiquitin-protein ligase Mdm2 isoform X1 [K06643; EC 2.3.2.27]
  TP53 (114225325): cellular tumor antigen p53 isoform X1 [K04451]
  CDKN1A (114222230): cyclin-dependent kinase inhibitor 1 [K06625]
  CCND1 (114220310): G1/S-specific cyclin-D1 [K04503]
  CDK4 (114214999): cyclin-dependent kinase 4 [K02089; EC 2.7.11.22]
  CDK6 (114221423): cyclin-dependent kinase 6 [K02091; EC 2.7.11.22]
  RB1 (114210238): retinoblastoma-associated protein [K06618]
  E2F1 (114220748): transcription factor E2F1 [K17454]
  E2F2 (114203527): transcription factor E2F2-like [K09389]
  114203528: transcription factor E2F2-like isoform X1 [K09389]
  E2F3 (114212498): transcription factor E2F3 isoform X1 [K06620]
  GADD45A (114208474): growth arrest and DNA damage-inducible protein GADD45 alpha [K04402]
  GADD45B (114226210): growth arrest and DNA damage-inducible protein GADD45 beta [K04402]
  GADD45G (114219801): growth arrest and DNA damage-inducible protein GADD45 gamma [K04402]
  BAX (114199627): apoptosis regulator BAX isoform X1 [K02159]
  BAK1 (114222181): bcl-2 homologous antagonist/killer [K14021]
  DDB2 (114215282): DNA damage-binding protein 2 [K10140]
  POLK (114217663): DNA polymerase kappa [K03511; EC 2.7.7.7]

Compounds on the reference map, across all species
Calcium cation; Diacylglycerol; D-myo-Inositol 1,4,5-trisphosphate; Phosphatidylinositol-3,4,5-trisphosphate

The pathway described above: Glioma - Eumetopias jubatus (Steller sea lion)
KEGG pathway eju05214
Class: Human Diseases > Cancer: specific types

Gliomas are the most common of the primary brain tumors and account for more than 40% of all central nervous system neoplasms. Gliomas include tumours that are composed predominantly of astrocytes (astrocytomas), oligodendrocytes (oligodendrogliomas), mixtures of various glial cells (for example,oligoastrocytomas) and ependymal cells (ependymomas). The most malignant form of infiltrating astrocytoma - glioblastoma multiforme (GBM) - is one of the most aggressive human cancers. GBM may develop de novo (primary glioblastoma) or by progression from low-grade or anaplastic astrocytoma (secondary glioblastoma). Primary glioblastomas develop in older patients and typically show genetic alterations (EGFR amplification, p16/INK4a deletion, and PTEN mutations) at frequencies of 24-34%. Secondary glioblastomas develop in younger patients and frequently show overexpression of PDGF and CDK4 as well as p53 mutations (65%) and loss of Rb playing major roles in such transformations. Loss of PTEN has been implicated in both pathways, although it is much more common in the pathogenesis of primary GBM.

Related pathways
  MAPK signaling pathway; ErbB signaling pathway; Calcium signaling pathway; Cytokine-cytokine receptor interaction; Cell cycle; p53 signaling pathway; mTOR signaling pathway
